# Tp57577_TGAC_v2_gene4470 targets

Organism: Trifolium pratense
Source: PlantRegMap
Method: promoter scan with the factor's binding motif, no further support

Genes with the motif in their promoter (447):
Tp57577_TGAC_v2_gene17907 Tp57577_TGAC_v2_gene21749 Tp57577_TGAC_v2_gene40749 Tp57577_TGAC_v2_gene19455 Tp57577_TGAC_v2_gene21260 Tp57577_TGAC_v2_gene36868 Tp57577_TGAC_v2_gene4167 Tp57577_TGAC_v2_gene26822 Tp57577_TGAC_v2_gene19916 Tp57577_TGAC_v2_gene21812 Tp57577_TGAC_v2_gene8087 Tp57577_TGAC_v2_gene4160 Tp57577_TGAC_v2_gene17820 Tp57577_TGAC_v2_gene32317 Tp57577_TGAC_v2_gene3625 Tp57577_TGAC_v2_gene30599 Tp57577_TGAC_v2_gene3286 Tp57577_TGAC_v2_gene6149 Tp57577_TGAC_v2_gene37292 Tp57577_TGAC_v2_gene40266 Tp57577_TGAC_v2_gene39014 Tp57577_TGAC_v2_gene7521 Tp57577_TGAC_v2_gene2610 Tp57577_TGAC_v2_gene36659 Tp57577_TGAC_v2_gene32839
Tp57577_TGAC_v2_gene16455 Tp57577_TGAC_v2_gene10640 Tp57577_TGAC_v2_gene8696 Tp57577_TGAC_v2_gene22789 Tp57577_TGAC_v2_gene30901 Tp57577_TGAC_v2_gene3300 Tp57577_TGAC_v2_gene12276 Tp57577_TGAC_v2_gene3756 Tp57577_TGAC_v2_gene13374 Tp57577_TGAC_v2_gene11324 Tp57577_TGAC_v2_gene14330 Tp57577_TGAC_v2_gene2683 Tp57577_TGAC_v2_gene31470 Tp57577_TGAC_v2_gene11815 Tp57577_TGAC_v2_gene13619 Tp57577_TGAC_v2_gene31237 Tp57577_TGAC_v2_gene8263 Tp57577_TGAC_v2_gene19854 Tp57577_TGAC_v2_gene7118 Tp57577_TGAC_v2_gene13774 Tp57577_TGAC_v2_gene19992 Tp57577_TGAC_v2_gene10421 Tp57577_TGAC_v2_gene17279 Tp57577_TGAC_v2_gene38978 Tp57577_TGAC_v2_gene10676
Tp57577_TGAC_v2_gene25538 Tp57577_TGAC_v2_gene23883 Tp57577_TGAC_v2_gene25492 Tp57577_TGAC_v2_gene18703 Tp57577_TGAC_v2_gene6833 Tp57577_TGAC_v2_gene10721 Tp57577_TGAC_v2_gene9983 Tp57577_TGAC_v2_gene33460 Tp57577_TGAC_v2_gene4494 Tp57577_TGAC_v2_gene33970 Tp57577_TGAC_v2_gene1660 Tp57577_TGAC_v2_gene1648 Tp57577_TGAC_v2_gene22276 Tp57577_TGAC_v2_gene24518 Tp57577_TGAC_v2_gene25317 Tp57577_TGAC_v2_gene14089 Tp57577_TGAC_v2_gene39931 Tp57577_TGAC_v2_gene14589 Tp57577_TGAC_v2_gene3755 Tp57577_TGAC_v2_gene2175 Tp57577_TGAC_v2_gene31884 Tp57577_TGAC_v2_gene31202 Tp57577_TGAC_v2_gene9224 Tp57577_TGAC_v2_gene34549 Tp57577_TGAC_v2_gene7505
Tp57577_TGAC_v2_gene40865 Tp57577_TGAC_v2_gene12444 Tp57577_TGAC_v2_gene29999 Tp57577_TGAC_v2_gene8139 Tp57577_TGAC_v2_gene8881 Tp57577_TGAC_v2_gene13146 Tp57577_TGAC_v2_gene13061 Tp57577_TGAC_v2_gene13351 Tp57577_TGAC_v2_gene30617 Tp57577_TGAC_v2_gene8251 Tp57577_TGAC_v2_gene13878 Tp57577_TGAC_v2_gene31919 Tp57577_TGAC_v2_gene11602 Tp57577_TGAC_v2_gene15542 Tp57577_TGAC_v2_gene32843 Tp57577_TGAC_v2_gene17035 Tp57577_TGAC_v2_gene25475 Tp57577_TGAC_v2_gene20956 Tp57577_TGAC_v2_gene1373 Tp57577_TGAC_v2_gene12721 Tp57577_TGAC_v2_gene26273 Tp57577_TGAC_v2_gene38254 Tp57577_TGAC_v2_gene11821 Tp57577_TGAC_v2_gene14314 Tp57577_TGAC_v2_gene36209
Tp57577_TGAC_v2_gene20046 Tp57577_TGAC_v2_gene34463 Tp57577_TGAC_v2_gene27396 Tp57577_TGAC_v2_gene12025 Tp57577_TGAC_v2_gene17117 Tp57577_TGAC_v2_gene2109 Tp57577_TGAC_v2_gene30070 Tp57577_TGAC_v2_gene12964 Tp57577_TGAC_v2_gene18865 Tp57577_TGAC_v2_gene36971 Tp57577_TGAC_v2_gene18998 Tp57577_TGAC_v2_gene13083 Tp57577_TGAC_v2_gene15245 Tp57577_TGAC_v2_gene9558 Tp57577_TGAC_v2_gene13953 Tp57577_TGAC_v2_gene14791 Tp57577_TGAC_v2_gene26391 Tp57577_TGAC_v2_gene10365 Tp57577_TGAC_v2_gene12758 Tp57577_TGAC_v2_gene19724 Tp57577_TGAC_v2_gene29560 Tp57577_TGAC_v2_gene23633 Tp57577_TGAC_v2_gene1696 Tp57577_TGAC_v2_gene23378 Tp57577_TGAC_v2_gene31541
Tp57577_TGAC_v2_gene3391 Tp57577_TGAC_v2_gene31698 Tp57577_TGAC_v2_gene18236 Tp57577_TGAC_v2_gene2774 Tp57577_TGAC_v2_gene7708 Tp57577_TGAC_v2_gene32584 Tp57577_TGAC_v2_gene24331 Tp57577_TGAC_v2_gene4213 Tp57577_TGAC_v2_gene26664 Tp57577_TGAC_v2_gene17355 Tp57577_TGAC_v2_gene39873 Tp57577_TGAC_v2_gene33713 Tp57577_TGAC_v2_gene16213 Tp57577_TGAC_v2_gene27113 Tp57577_TGAC_v2_gene8704 Tp57577_TGAC_v2_gene19150 Tp57577_TGAC_v2_gene15173 Tp57577_TGAC_v2_gene11491 Tp57577_TGAC_v2_gene22984 Tp57577_TGAC_v2_gene32835 Tp57577_TGAC_v2_gene1836 Tp57577_TGAC_v2_gene32689 Tp57577_TGAC_v2_gene25987 Tp57577_TGAC_v2_gene15592 Tp57577_TGAC_v2_gene35096
Tp57577_TGAC_v2_gene21331 Tp57577_TGAC_v2_gene8684 Tp57577_TGAC_v2_gene39494 Tp57577_TGAC_v2_gene8471 Tp57577_TGAC_v2_gene18234 Tp57577_TGAC_v2_gene17499 Tp57577_TGAC_v2_gene18067 Tp57577_TGAC_v2_gene18506 Tp57577_TGAC_v2_gene24286 Tp57577_TGAC_v2_gene9603 Tp57577_TGAC_v2_gene11869 Tp57577_TGAC_v2_gene13343 Tp57577_TGAC_v2_gene16438 Tp57577_TGAC_v2_gene37470 Tp57577_TGAC_v2_gene14885 Tp57577_TGAC_v2_gene2720 Tp57577_TGAC_v2_gene8088 Tp57577_TGAC_v2_gene28847 Tp57577_TGAC_v2_gene7791 Tp57577_TGAC_v2_gene39350 Tp57577_TGAC_v2_gene17560 Tp57577_TGAC_v2_gene27072 Tp57577_TGAC_v2_gene16494 Tp57577_TGAC_v2_gene16617 Tp57577_TGAC_v2_gene37761
Tp57577_TGAC_v2_gene25330 Tp57577_TGAC_v2_gene24021 Tp57577_TGAC_v2_gene3556 Tp57577_TGAC_v2_gene17885 Tp57577_TGAC_v2_gene3233 Tp57577_TGAC_v2_gene5525 Tp57577_TGAC_v2_gene37461 Tp57577_TGAC_v2_gene38801 Tp57577_TGAC_v2_gene5741 Tp57577_TGAC_v2_gene8327 Tp57577_TGAC_v2_gene6916 Tp57577_TGAC_v2_gene7642 Tp57577_TGAC_v2_gene4367 Tp57577_TGAC_v2_gene30732 Tp57577_TGAC_v2_gene39399 Tp57577_TGAC_v2_gene8749 Tp57577_TGAC_v2_gene36811 Tp57577_TGAC_v2_gene23508 Tp57577_TGAC_v2_gene29263 Tp57577_TGAC_v2_gene15941 Tp57577_TGAC_v2_gene21069 Tp57577_TGAC_v2_gene8647 Tp57577_TGAC_v2_gene35490 Tp57577_TGAC_v2_gene3488 Tp57577_TGAC_v2_gene29315
Tp57577_TGAC_v2_gene27900 Tp57577_TGAC_v2_gene28553 Tp57577_TGAC_v2_gene34004 Tp57577_TGAC_v2_gene25287 Tp57577_TGAC_v2_gene15546 Tp57577_TGAC_v2_gene748 Tp57577_TGAC_v2_gene1544 Tp57577_TGAC_v2_gene38639 Tp57577_TGAC_v2_gene35763 Tp57577_TGAC_v2_gene20572 Tp57577_TGAC_v2_gene13713 Tp57577_TGAC_v2_gene30687 Tp57577_TGAC_v2_gene2358 Tp57577_TGAC_v2_gene40575 Tp57577_TGAC_v2_gene37547 Tp57577_TGAC_v2_gene5517 Tp57577_TGAC_v2_gene20684 Tp57577_TGAC_v2_gene31640 Tp57577_TGAC_v2_gene1212 Tp57577_TGAC_v2_gene23265 Tp57577_TGAC_v2_gene14091 Tp57577_TGAC_v2_gene272 Tp57577_TGAC_v2_gene27879 Tp57577_TGAC_v2_gene13296 Tp57577_TGAC_v2_gene23453
Tp57577_TGAC_v2_gene18036 Tp57577_TGAC_v2_gene10476 Tp57577_TGAC_v2_gene12136 Tp57577_TGAC_v2_gene27299 Tp57577_TGAC_v2_gene11363 Tp57577_TGAC_v2_gene21005 Tp57577_TGAC_v2_gene3432 Tp57577_TGAC_v2_gene29260 Tp57577_TGAC_v2_gene12369 Tp57577_TGAC_v2_gene35860 Tp57577_TGAC_v2_gene12699 Tp57577_TGAC_v2_gene36390 Tp57577_TGAC_v2_gene24599 Tp57577_TGAC_v2_gene16794 Tp57577_TGAC_v2_gene1133 Tp57577_TGAC_v2_gene9143 Tp57577_TGAC_v2_gene40353 Tp57577_TGAC_v2_gene18968 Tp57577_TGAC_v2_gene10313 Tp57577_TGAC_v2_gene37018 Tp57577_TGAC_v2_gene37777 Tp57577_TGAC_v2_gene31118 Tp57577_TGAC_v2_gene38640 Tp57577_TGAC_v2_gene36656 Tp57577_TGAC_v2_gene26381
Tp57577_TGAC_v2_gene18886 Tp57577_TGAC_v2_gene38797 Tp57577_TGAC_v2_gene31650 Tp57577_TGAC_v2_gene12767 Tp57577_TGAC_v2_gene20149 Tp57577_TGAC_v2_gene12473 Tp57577_TGAC_v2_gene13008 Tp57577_TGAC_v2_gene5973 Tp57577_TGAC_v2_gene6259 Tp57577_TGAC_v2_gene23224 Tp57577_TGAC_v2_gene17285 Tp57577_TGAC_v2_gene1263 Tp57577_TGAC_v2_gene31823 Tp57577_TGAC_v2_gene5929 Tp57577_TGAC_v2_gene25375 Tp57577_TGAC_v2_gene7210 Tp57577_TGAC_v2_gene1228 Tp57577_TGAC_v2_gene36344 Tp57577_TGAC_v2_gene1371 Tp57577_TGAC_v2_gene34047 Tp57577_TGAC_v2_gene32868 Tp57577_TGAC_v2_gene29151 Tp57577_TGAC_v2_gene18672 Tp57577_TGAC_v2_gene3957 Tp57577_TGAC_v2_gene14467
Tp57577_TGAC_v2_gene15247 Tp57577_TGAC_v2_gene8097 Tp57577_TGAC_v2_gene1645 Tp57577_TGAC_v2_gene16434 Tp57577_TGAC_v2_gene15278 Tp57577_TGAC_v2_gene3132 Tp57577_TGAC_v2_gene10072 Tp57577_TGAC_v2_gene17952 Tp57577_TGAC_v2_gene24473 Tp57577_TGAC_v2_gene8285 Tp57577_TGAC_v2_gene27957 Tp57577_TGAC_v2_gene23325 Tp57577_TGAC_v2_gene35544 Tp57577_TGAC_v2_gene40036 Tp57577_TGAC_v2_gene14797 Tp57577_TGAC_v2_gene35157 Tp57577_TGAC_v2_gene2369 Tp57577_TGAC_v2_gene9461 Tp57577_TGAC_v2_gene38769 Tp57577_TGAC_v2_gene19608 Tp57577_TGAC_v2_gene36428 Tp57577_TGAC_v2_gene14896 Tp57577_TGAC_v2_gene1330 Tp57577_TGAC_v2_gene26628 Tp57577_TGAC_v2_gene16487
Tp57577_TGAC_v2_gene36385 Tp57577_TGAC_v2_gene34010 Tp57577_TGAC_v2_gene13028 Tp57577_TGAC_v2_gene14272 Tp57577_TGAC_v2_gene1692 Tp57577_TGAC_v2_gene11416 Tp57577_TGAC_v2_gene24150 Tp57577_TGAC_v2_gene25280 Tp57577_TGAC_v2_gene37533 Tp57577_TGAC_v2_gene3750 Tp57577_TGAC_v2_gene14857 Tp57577_TGAC_v2_gene18390 Tp57577_TGAC_v2_gene8242 Tp57577_TGAC_v2_gene19927 Tp57577_TGAC_v2_gene32284 Tp57577_TGAC_v2_gene735 Tp57577_TGAC_v2_gene16005 Tp57577_TGAC_v2_gene36543 Tp57577_TGAC_v2_gene38823 Tp57577_TGAC_v2_gene2094 Tp57577_TGAC_v2_gene17762 Tp57577_TGAC_v2_gene5549 Tp57577_TGAC_v2_gene7397 Tp57577_TGAC_v2_gene10324 Tp57577_TGAC_v2_gene18077
Tp57577_TGAC_v2_gene24501 Tp57577_TGAC_v2_gene35511 Tp57577_TGAC_v2_gene29975 Tp57577_TGAC_v2_gene22172 Tp57577_TGAC_v2_gene31765 Tp57577_TGAC_v2_gene30733 Tp57577_TGAC_v2_gene34803 Tp57577_TGAC_v2_gene6054 Tp57577_TGAC_v2_gene8815 Tp57577_TGAC_v2_gene23391 Tp57577_TGAC_v2_gene27902 Tp57577_TGAC_v2_gene19569 Tp57577_TGAC_v2_gene30643 Tp57577_TGAC_v2_gene23467 Tp57577_TGAC_v2_gene8611 Tp57577_TGAC_v2_gene36890 Tp57577_TGAC_v2_gene9134 Tp57577_TGAC_v2_gene8911 Tp57577_TGAC_v2_gene20657 Tp57577_TGAC_v2_gene11347 Tp57577_TGAC_v2_gene35431 Tp57577_TGAC_v2_gene40394 Tp57577_TGAC_v2_gene17365 Tp57577_TGAC_v2_gene23896 Tp57577_TGAC_v2_gene32041
Tp57577_TGAC_v2_gene3725 Tp57577_TGAC_v2_gene14809 Tp57577_TGAC_v2_gene28235 Tp57577_TGAC_v2_gene7798 Tp57577_TGAC_v2_gene25259 Tp57577_TGAC_v2_gene6752 Tp57577_TGAC_v2_gene9170 Tp57577_TGAC_v2_gene4309 Tp57577_TGAC_v2_gene28212 Tp57577_TGAC_v2_gene2345 Tp57577_TGAC_v2_gene2339 Tp57577_TGAC_v2_gene30428 Tp57577_TGAC_v2_gene24612 Tp57577_TGAC_v2_gene18386 Tp57577_TGAC_v2_gene26646 Tp57577_TGAC_v2_gene19297 Tp57577_TGAC_v2_gene12311 Tp57577_TGAC_v2_gene26921 Tp57577_TGAC_v2_gene31302 Tp57577_TGAC_v2_gene32715 Tp57577_TGAC_v2_gene39036 Tp57577_TGAC_v2_gene38032 Tp57577_TGAC_v2_gene26457 Tp57577_TGAC_v2_gene8282 Tp57577_TGAC_v2_gene30552
Tp57577_TGAC_v2_gene27667 Tp57577_TGAC_v2_gene2593 Tp57577_TGAC_v2_gene16667 Tp57577_TGAC_v2_gene17100 Tp57577_TGAC_v2_gene19952 Tp57577_TGAC_v2_gene6016 Tp57577_TGAC_v2_gene5489 Tp57577_TGAC_v2_gene4966 Tp57577_TGAC_v2_gene29740 Tp57577_TGAC_v2_gene5648 Tp57577_TGAC_v2_gene1611 Tp57577_TGAC_v2_gene30567 Tp57577_TGAC_v2_gene23590 Tp57577_TGAC_v2_gene1509 Tp57577_TGAC_v2_gene9838 Tp57577_TGAC_v2_gene10371 Tp57577_TGAC_v2_gene38090 Tp57577_TGAC_v2_gene2596 Tp57577_TGAC_v2_gene31318 Tp57577_TGAC_v2_gene31774 Tp57577_TGAC_v2_gene15060 Tp57577_TGAC_v2_gene10185 Tp57577_TGAC_v2_gene18413 Tp57577_TGAC_v2_gene28297 Tp57577_TGAC_v2_gene3240
Tp57577_TGAC_v2_gene27147 Tp57577_TGAC_v2_gene23190 Tp57577_TGAC_v2_gene20866 Tp57577_TGAC_v2_gene6058 Tp57577_TGAC_v2_gene34178 Tp57577_TGAC_v2_gene34838 Tp57577_TGAC_v2_gene29702 Tp57577_TGAC_v2_gene27942 Tp57577_TGAC_v2_gene34705 Tp57577_TGAC_v2_gene40440 Tp57577_TGAC_v2_gene20553 Tp57577_TGAC_v2_gene3603 Tp57577_TGAC_v2_gene34282 Tp57577_TGAC_v2_gene32921 Tp57577_TGAC_v2_gene32490 Tp57577_TGAC_v2_gene25698 Tp57577_TGAC_v2_gene17123 Tp57577_TGAC_v2_gene32045 Tp57577_TGAC_v2_gene17286 Tp57577_TGAC_v2_gene13450 Tp57577_TGAC_v2_gene14420 Tp57577_TGAC_v2_gene13194 Tp57577_TGAC_v2_gene8402 Tp57577_TGAC_v2_gene18636 Tp57577_TGAC_v2_gene22820
Tp57577_TGAC_v2_gene11804 Tp57577_TGAC_v2_gene28556 Tp57577_TGAC_v2_gene13415 Tp57577_TGAC_v2_gene3839 Tp57577_TGAC_v2_gene4467 Tp57577_TGAC_v2_gene13822 Tp57577_TGAC_v2_gene10145 Tp57577_TGAC_v2_gene39840 Tp57577_TGAC_v2_gene4862 Tp57577_TGAC_v2_gene10856 Tp57577_TGAC_v2_gene8750 Tp57577_TGAC_v2_gene26468 Tp57577_TGAC_v2_gene30259 Tp57577_TGAC_v2_gene27429 Tp57577_TGAC_v2_gene6162 Tp57577_TGAC_v2_gene7604 Tp57577_TGAC_v2_gene5842 Tp57577_TGAC_v2_gene32305 Tp57577_TGAC_v2_gene3335 Tp57577_TGAC_v2_gene9179 Tp57577_TGAC_v2_gene7784 Tp57577_TGAC_v2_gene16407
